# RNA_TRANSPORT

Organism: Gossypium arboreum
Source: PlantGSEA

ko03013 RNA transport

Genes (184):
Cotton_A_00260, Cotton_A_00442, Cotton_A_00445, Cotton_A_00971, Cotton_A_01768, Cotton_A_02358, Cotton_A_02681, Cotton_A_02876, Cotton_A_02880, Cotton_A_02961, Cotton_A_03211, Cotton_A_03237, Cotton_A_03446, Cotton_A_03672, Cotton_A_03809, Cotton_A_03907, Cotton_A_04085, Cotton_A_04551, Cotton_A_04738, Cotton_A_04741, Cotton_A_04791, Cotton_A_04836, Cotton_A_05115, Cotton_A_05201, Cotton_A_05266,
Cotton_A_05305, Cotton_A_05508, Cotton_A_05609, Cotton_A_05746, Cotton_A_05747, Cotton_A_05920, Cotton_A_06060, Cotton_A_06329, Cotton_A_06835, Cotton_A_06953, Cotton_A_07011, Cotton_A_07045, Cotton_A_07527, Cotton_A_08047, Cotton_A_08096, Cotton_A_08097, Cotton_A_08522, Cotton_A_08657, Cotton_A_08672, Cotton_A_09576, Cotton_A_10351, Cotton_A_10407, Cotton_A_10658, Cotton_A_10952, Cotton_A_11119,
Cotton_A_11343, Cotton_A_11631, Cotton_A_11815, Cotton_A_11837, Cotton_A_11963, Cotton_A_12138, Cotton_A_12215, Cotton_A_12605, Cotton_A_12627, Cotton_A_12703, Cotton_A_13156, Cotton_A_13310, Cotton_A_14021, Cotton_A_14198, Cotton_A_14200, Cotton_A_14299, Cotton_A_14324, Cotton_A_14430, Cotton_A_14883, Cotton_A_15291, Cotton_A_15403, Cotton_A_15405, Cotton_A_15543, Cotton_A_15552, Cotton_A_15873,
Cotton_A_16026, Cotton_A_16136, Cotton_A_16253, Cotton_A_16266, Cotton_A_16567, Cotton_A_16568, Cotton_A_16583, Cotton_A_16633, Cotton_A_16958, Cotton_A_17073, Cotton_A_17452, Cotton_A_17453, Cotton_A_17500, Cotton_A_17708, Cotton_A_17727, Cotton_A_17810, Cotton_A_17908, Cotton_A_18447, Cotton_A_18498, Cotton_A_18631, Cotton_A_18691, Cotton_A_18910, Cotton_A_19255, Cotton_A_19256, Cotton_A_19640,
Cotton_A_19677, Cotton_A_19690, Cotton_A_19879, Cotton_A_19993, Cotton_A_20038, Cotton_A_20170, Cotton_A_20427, Cotton_A_20613, Cotton_A_20875, Cotton_A_21006, Cotton_A_21211, Cotton_A_21384, Cotton_A_21385, Cotton_A_21546, Cotton_A_21923, Cotton_A_21984, Cotton_A_22130, Cotton_A_22264, Cotton_A_22415, Cotton_A_22859, Cotton_A_22970, Cotton_A_23076, Cotton_A_23197, Cotton_A_23213, Cotton_A_23419,
Cotton_A_23421, Cotton_A_23604, Cotton_A_23713, Cotton_A_23935, Cotton_A_24463, Cotton_A_24555, Cotton_A_24570, Cotton_A_24571, Cotton_A_24783, Cotton_A_25030, Cotton_A_25096, Cotton_A_25129, Cotton_A_26178, Cotton_A_26185, Cotton_A_27719, Cotton_A_27720, Cotton_A_27762, Cotton_A_28169, Cotton_A_28432, Cotton_A_28566, Cotton_A_28722, Cotton_A_28801, Cotton_A_28823, Cotton_A_28879, Cotton_A_28954,
Cotton_A_29603, Cotton_A_29942, Cotton_A_30491, Cotton_A_31100, Cotton_A_31214, Cotton_A_31629, Cotton_A_32571, Cotton_A_33023, Cotton_A_33077, Cotton_A_34057, Cotton_A_34248, Cotton_A_34257, Cotton_A_34258, Cotton_A_34972, Cotton_A_35001, Cotton_A_35238, Cotton_A_35270, Cotton_A_35796, Cotton_A_36437, Cotton_A_36789, Cotton_A_36832, Cotton_A_37202, Cotton_A_37251, Cotton_A_37326, Cotton_A_37647,
Cotton_A_37908, Cotton_A_38307, Cotton_A_38484, Cotton_A_38670, Cotton_A_39196, Cotton_A_39549, Cotton_A_39670, Cotton_A_40032, Cotton_A_41129
